Nucleotide metabolism > pyrimidines > catabolism > 5'-nucleotidase
Oryza sativa Kitaake, MapMan bin assignment (PLAZA 5.0)

Identifier: 6.2.4.1
Parent bin: Nucleotide metabolism > pyrimidines > catabolism

Genes assigned to this bin (1):
- OsKitaake03g272700
